# Histophilus somni UOC_EPH_KLM_ASF_010

Carbohydrate-active enzymes of this genome, by CAZy family (locus or protein name [GenBank protein]).
Taxonomy ID: 731
Lineage: cellular organisms; Bacteria; Pseudomonadati; Pseudomonadota; Gammaproteobacteria; Pasteurellales; Pasteurellaceae; Histophilus
Glycoside Hydrolases (GH) in 13 proteins; GlycosylTransferases (GT) in 21 proteins; Carbohydrate Esterases (CE) in 2 proteins; Carbohydrate-Binding Modules (CBM) in 4 proteins

GH2 (1): FVA91_02690 (UidA) [QEE72603.1]
GH3 (2): FVA91_09565 [QEE73833.1]; FVA91_06715 (NagZ) [QEE73340.1]
GH23 (3): FVA91_04730 (MltF) [QEE72974.1]; FVA91_09935 (MltC) [QEE73905.1]; FVA91_03175 (fragment) [QEE72690.1]
GH24 (1): FVA91_02070 [QEE72503.1]
GH29 (1): FVA91_07870 [QEE73539.1]
GH77 (1): FVA91_05295 (MalQ) [QEE73078.1]
GH102 (1): FVA91_07500 (MltA) [QEE73476.1]
GHnc (1): FVA91_03550 [QEE72761.1]
GT2 (2): FVA91_07035 [QEE73402.1]; FVA91_00650 [QEE72245.1]
GT2+GT2 (1): FVA91_01585 [QEE72416.1]
GT5 (1): FVA91_05315 (GlgA) [QEE73082.1]
GT8 (2): FVA91_07045 (fragment) [QEE73404.1]; FVA91_07040 (fragment) [QEE73403.1]
GT9 (2): FVA91_09630 (WaaF) [QEE73846.1]; FVA91_09625 (RfaC) [QEE73845.1]
GT19 (1): FVA91_02215 [QEE72529.1]
GT25 (3): FVA91_07030 (fragment) [QEE73401.1]; FVA91_07025 [QEE73400.1]; FVA91_07020 [QEE73399.1]
GT28 (1): FVA91_08280 (MurG) [QEE73616.1]
GT30 (1): FVA91_09515 [QEE73823.1]
GT35 (1): FVA91_05320 [QEE73083.1]
GT51 (2): FVA91_05665 (MrcB) [QEE73148.1]; FVA91_06580 [QEE73317.1]
GT52 (1): FVA91_09750 [QEE73868.1]
GT100 (1): FVA91_05015 (fragment) [QEE73967.1]
GTnc (2): FVA91_07270 [QEE73443.1]; FVA91_04400 (fragment) [QEE72912.1]
CE9 (1): FVA91_04605 (NagA) [QEE72953.1]
CE11 (1): FVA91_08250 (LpxC) [QEE73610.1]
CBM48+GH13 (2): FVA91_05305 (GlgX) [QEE73080.1]; FVA91_05300 (GlgB) [QEE73079.1]
CBM50 (1): FVA91_08965 [QEE73734.1]
CBM50+CBM50 (1): FVA91_04320 [QEE72897.1]